Protein modification > glycosylation > N-linked glycosylation > complex N-glycan maturation > alpha-1,3-fucosyltransferase
Cucumis sativus, MapMan bin assignment (MapMan store resource 536)

Identifier: 18.1.1.6.8
Parent bin: Protein modification > glycosylation > N-linked glycosylation > complex N-glycan maturation

Genes assigned to this bin (2):
- csav3_3g018500
- csav3_7g008560
